Vitamin B6 metabolism - Marinobacter adhaerens
KEGG pathway mad00750
Organism: Marinobacter adhaerens (Prokaryotes > Bacteria > other Gammaproteobacteria > Marinobacter)
Genes are placed on KEGG's reference pathway by orthology. The organism may not use every step.
Class: Metabolism > Metabolism of cofactors and vitamins

[Pyridoxal phosphate biosynthesis, erythrose-4P => pyridoxal-P (module M00124, complete in this genome)]
1) D-Erythrose 4-phosphate <=> 4-Phospho-D-erythronate. D-Erythrose 4-phosphate + NAD+ + H2O <=> 4-Phospho-D-erythronate + NADH + H+ (R01825, EC 1.2.1.72). Catalysed by D-erythrose 4-phosphate dehydrogenase: HP15_2912.
2) 4-Phospho-D-erythronate <=> 2-Oxo-3-hydroxy-4-phosphobutanoate. 4-Phospho-D-erythronate + NAD+ <=> 2-Oxo-3-hydroxy-4-phosphobutanoate + NADH + H+ (R04210, EC 1.1.1.290). Catalysed by erythronate-4-phosphate dehydrogenase: pdxB (HP15_2098).
3) 2-Oxo-3-hydroxy-4-phosphobutanoate <=> O-Phospho-4-hydroxy-L-threonine. O-Phospho-4-hydroxy-L-threonine + 2-Oxoglutarate <=> 2-Oxo-3-hydroxy-4-phosphobutanoate + L-Glutamate (R05085, EC 2.6.1.52). Catalysed by phosphoserine aminotransferase: HP15_1361.
4) O-Phospho-4-hydroxy-L-threonine => 2-Amino-3-oxo-4-phosphonooxybutyrate. O-Phospho-4-hydroxy-L-threonine + NAD+ <=> 2-Amino-3-oxo-4-phosphonooxybutyrate + NADH + H+ (R05681, EC 1.1.1.262). Catalysed by 4-hydroxythreonine-4-phosphate dehydrogenase: pdxA (HP15_3279).
5) 2-Amino-3-oxo-4-phosphonooxybutyrate => 3-Amino-2-oxopropyl phosphate. 2-Amino-3-oxo-4-phosphonooxybutyrate <=> 3-Amino-2-oxopropyl phosphate + CO2 (R07406, EC 1.1.1.262). Catalysed by 4-hydroxythreonine-4-phosphate dehydrogenase: pdxA.
6) 3-Amino-2-oxopropyl phosphate => Pyridoxine phosphate. 3-Amino-2-oxopropyl phosphate + 1-Deoxy-D-xylulose 5-phosphate <=> Pyridoxine phosphate + Orthophosphate + 2 H2O (R05838, EC 2.6.99.2). Catalysed by pyridoxine 5-phosphate synthase: HP15_787.
7) Pyridoxine phosphate => Pyridoxal phosphate. Pyridoxine phosphate + Oxygen <=> Hydrogen peroxide + Pyridoxal phosphate (R00278, EC 1.4.3.5). Catalysed by pyridoxamine 5'-phosphate oxidase: HP15_3862.

[Further reactions]
- O-Phospho-4-hydroxy-L-threonine => 4-Hydroxy-L-threonine. O-Phospho-4-hydroxy-L-threonine + H2O <=> 4-Hydroxy-L-threonine + Orthophosphate (R05086, EC 4.2.3.1). Catalysed by threonine synthase: thrC (HP15_765).
- Pyridoxine <=> Pyridoxal. Pyridoxine + Oxygen <=> Pyridoxal + Hydrogen peroxide (R01711, EC 1.4.3.5). Catalysed by pyridoxamine 5'-phosphate oxidase: HP15_3862.
- Pyridoxamine phosphate => Pyridoxal phosphate. Pyridoxamine phosphate + H2O + Oxygen <=> Pyridoxal phosphate + Ammonia + Hydrogen peroxide (R00277, EC 1.4.3.5). Catalysed by pyridoxamine 5'-phosphate oxidase: HP15_3862.
- Pyridoxamine <=> Pyridoxal. Pyridoxamine + H2O + Oxygen <=> Pyridoxal + Ammonia + Hydrogen peroxide (R01710, EC 1.4.3.5). Catalysed by pyridoxamine 5'-phosphate oxidase: HP15_3862.

[Modules complete in this genome]
- Pyridoxal phosphate biosynthesis, erythrose-4P => pyridoxal-P (M00124)
